UMP biosynthesis via salvage pathway in Actinidia chinensis var. chinensis

Class: Pyrimidine metabolism. Proteins placed by automatic annotation (unreviewed entries).

Sub-pathway: UMP from uridine
Step 1 of 1: uridine/cytidine kinase (EC 2.7.1.48). Genes: CEY00_Acc30536 (A0A2R6P8Z4), CEY00_Acc05631 (A0A2R6RK61)
  uridine + ATP = UMP + ADP + H(+) [RHEA:16825]
  cytidine + ATP = CMP + ADP + H(+) [RHEA:24674]
Step 1 of 1: uridine/cytidine kinase (EC 2.7.1.48). Genes: CEY00_Acc33414 (A0A2R6P574), CEY00_Acc26008 (A0A2R6PQ88), CEY00_Acc19300 (A0A2R6QCY3), CEY00_Acc14894 (A0A2R6QT94), CEY00_Acc05576 (A0A2R6RJY4)
  cytidine + ATP = CMP + ADP + H(+) [RHEA:24674]
  uridine + ATP = UMP + ADP + H(+) [RHEA:16825]

Not placed at a step:
Other members. Genes: CEY00_Acc02931 (A0A2R6RRI0), CEY00_Acc01686 (A0A2R6RX29)
